Ectoine biosynthesis in Streptomyces hundungensis

Class: Amine and polyamine biosynthesis. Proteins placed by automatic annotation (unreviewed entries).

Sub-pathway: L-ectoine from L-aspartate 4-semialdehyde
Step 1 of 3: diaminobutyrate--2-oxoglutarate transaminase (EC 2.6.1.76). Genes: ectB (DWB77_05855, A0A387HRL1)
  L-2,4-diaminobutanoate + 2-oxoglutarate = L-aspartate 4-semialdehyde + L-glutamate [RHEA:11160]
Step 2 of 3: diaminobutyrate acetyltransferase (EC 2.3.1.178). Genes: ectA (DWB77_05856, A0A387HQQ5)
  L-2,4-diaminobutanoate + acetyl-CoA = (2S)-4-acetamido-2-aminobutanoate + CoA + H(+) [RHEA:16901]
Step 3 of 3: ectoine synthase (EC 4.2.1.108). Genes: ectC (DWB77_05854, A0A387HIH1)
  (2S)-4-acetamido-2-aminobutanoate = L-ectoine + H2O [RHEA:17281]
